Organism: Cicer arietinum
Source: PlantRegMap
Method: promoter scan with the factor's binding motif, no further support

Genes with the motif in their promoter (697):
275, atpF, LOC101488312, LOC101488350, LOC101488353, LOC101488395, LOC101488429, LOC101488439, LOC101488441, LOC101488444, LOC101488484, LOC101488536, LOC101488592, LOC101488621, LOC101488628, LOC101488731, LOC101488823, LOC101488885, LOC101488907, LOC101488912, LOC101488964, LOC101489086, LOC101489185, LOC101489260, LOC101489270,
LOC101489282, LOC101489361, LOC101489393, LOC101489408, LOC101489431, LOC101489572, LOC101489634, LOC101489671, LOC101489698, LOC101489711, LOC101489728, LOC101489854, LOC101489861, LOC101489891, LOC101489958, LOC101489988, LOC101490031, LOC101490063, LOC101490078, LOC101490185, LOC101490193, LOC101490208, LOC101490258, LOC101490259, LOC101490317,
LOC101490365, LOC101490409, LOC101490461, LOC101490463, LOC101490474, LOC101490545, LOC101490572, LOC101490622, LOC101490766, LOC101490833, LOC101490887, LOC101490939, LOC101491075, LOC101491208, LOC101491312, LOC101491334, LOC101491342, LOC101491346, LOC101491357, LOC101491436, LOC101491469, LOC101491471, LOC101491533, LOC101491576, LOC101491592,
LOC101491681, LOC101491751, LOC101491761, LOC101491811, LOC101491891, LOC101491915, LOC101491983, LOC101492019, LOC101492095, LOC101492155, LOC101492225, LOC101492229, LOC101492281, LOC101492321, LOC101492353, LOC101492398, LOC101492437, LOC101492488, LOC101492528, LOC101492656, LOC101492660, LOC101492679, LOC101492696, LOC101492729, LOC101492750,
LOC101492765, LOC101492807, LOC101492831, LOC101492882, LOC101492988, LOC101493011, LOC101493088, LOC101493117, LOC101493216, LOC101493258, LOC101493313, LOC101493331, LOC101493337, LOC101493574, LOC101493618, LOC101493662, LOC101493665, LOC101493684, LOC101493708, LOC101493787, LOC101493926, LOC101493936, LOC101493965, LOC101493974, LOC101493979,
LOC101494065, LOC101494100, LOC101494125, LOC101494249, LOC101494328, LOC101494399, LOC101494487, LOC101494498, LOC101494504, LOC101494547, LOC101494644, LOC101494676, LOC101494788, LOC101494823, LOC101494826, LOC101494901, LOC101494958, LOC101495054, LOC101495129, LOC101495145, LOC101495149, LOC101495174, LOC101495199, LOC101495338, LOC101495370,
LOC101495395, LOC101495438, LOC101495477, LOC101495550, LOC101495595, LOC101495616, LOC101495648, LOC101495685, LOC101495724, LOC101495731, LOC101495914, LOC101495923, LOC101495925, LOC101496156, LOC101496213, LOC101496219, LOC101496236, LOC101496250, LOC101496308, LOC101496316, LOC101496330, LOC101496413, LOC101496512, LOC101496519, LOC101496538,
LOC101496556, LOC101496570, LOC101496602, LOC101496628, LOC101496645, LOC101496649, LOC101496673, LOC101496676, LOC101496685, LOC101496715, LOC101496757, LOC101496771, LOC101496787, LOC101496802, LOC101496929, LOC101496955, LOC101497049, LOC101497063, LOC101497132, LOC101497136, LOC101497210, LOC101497213, LOC101497360, LOC101497379, LOC101497387,
LOC101497401, LOC101497417, LOC101497431, LOC101497461, LOC101497550, LOC101497566, LOC101497589, LOC101497602, LOC101497764, LOC101497774, LOC101497790, LOC101497824, LOC101497857, LOC101497860, LOC101497867, LOC101497875, LOC101497881, LOC101497949, LOC101497974, LOC101498113, LOC101498176, LOC101498177, LOC101498508, LOC101498553, LOC101498639,
LOC101498673, LOC101498795, LOC101498871, LOC101498903, LOC101498906, LOC101498930, LOC101499053, LOC101499252, LOC101499321, LOC101499344, LOC101499381, LOC101499466, LOC101499506, LOC101499515, LOC101499536, LOC101499567, LOC101499605, LOC101499683, LOC101499708, LOC101499762, LOC101499785, LOC101499798, LOC101499810, LOC101499862, LOC101499890,
LOC101499965, LOC101499986, LOC101500051, LOC101500054, LOC101500069, LOC101500084, LOC101500088, LOC101500097, LOC101500123, LOC101500195, LOC101500206, LOC101500221, LOC101500235, LOC101500255, LOC101500292, LOC101500311, LOC101500354, LOC101500358, LOC101500460, LOC101500465, LOC101500494, LOC101500634, LOC101500718, LOC101500797, LOC101500821,
LOC101500851, LOC101500881, LOC101500920, LOC101500953, LOC101500968, LOC101500986, LOC101500988, LOC101500993, LOC101501089, LOC101501143, LOC101501149, LOC101501157, LOC101501169, LOC101501181, LOC101501204, LOC101501276, LOC101501308, LOC101501442, LOC101501464, LOC101501508, LOC101501531, LOC101501549, LOC101501560, LOC101501564, LOC101501657,
LOC101501746, LOC101501783, LOC101501892, LOC101501925, LOC101501968, LOC101502001, LOC101502047, LOC101502064, LOC101502087, LOC101502169, LOC101502185, LOC101502225, LOC101502234, LOC101502263, LOC101502281, LOC101502426, LOC101502461, LOC101502551, LOC101502598, LOC101502620, LOC101502640, LOC101502643, LOC101502720, LOC101502774, LOC101502786,
LOC101502879, LOC101502981, LOC101503001, LOC101503229, LOC101503250, LOC101503288, LOC101503351, LOC101503352, LOC101503451, LOC101503471, LOC101503495, LOC101503569, LOC101503883, LOC101503902, LOC101503913, LOC101503926, LOC101503965, LOC101504057, LOC101504199, LOC101504211, LOC101504281, LOC101504303, LOC101504316, LOC101504432, LOC101504478,
LOC101504500, LOC101504511, LOC101504547, LOC101504575, LOC101504659, LOC101504675, LOC101504728, LOC101504746, LOC101504784, LOC101504801, LOC101504861, LOC101504924, LOC101504946, LOC101505053, LOC101505096, LOC101505165, LOC101505180, LOC101505346, LOC101505369, LOC101505371, LOC101505491, LOC101505651, LOC101505836, LOC101505879, LOC101505889,
LOC101505940, LOC101506002, LOC101506021, LOC101506067, LOC101506127, LOC101506128, LOC101506179, LOC101506193, LOC101506382, LOC101506473, LOC101506538, LOC101506554, LOC101506624, LOC101506644, LOC101506653, LOC101506812, LOC101506838, LOC101506856, LOC101506916, LOC101507016, LOC101507027, LOC101507120, LOC101507173, LOC101507194, LOC101507207,
LOC101507223, LOC101507269, LOC101507278, LOC101507335, LOC101507358, LOC101507441, LOC101507452, LOC101507568, LOC101507591, LOC101507593, LOC101507607, LOC101507622, LOC101507644, LOC101507656, LOC101507754, LOC101507906, LOC101507975, LOC101507978, LOC101507996, LOC101508027, LOC101508065, LOC101508098, LOC101508133, LOC101508202, LOC101508228,
LOC101508255, LOC101508348, LOC101508644, LOC101508699, LOC101508780, LOC101508803, LOC101508876, LOC101508889, LOC101508901, LOC101508917, LOC101509007, LOC101509039, LOC101509069, LOC101509163, LOC101509319, LOC101509339, LOC101509353, LOC101509366, LOC101509384, LOC101509401, LOC101509408, LOC101509437, LOC101509467, LOC101509544, LOC101509570,
LOC101509615, LOC101509624, LOC101509717, LOC101509738, LOC101509761, LOC101509769, LOC101509787, LOC101509790, LOC101509821, LOC101509845, LOC101509861, LOC101509889, LOC101509930, LOC101509954, LOC101509959, LOC101509963, LOC101509971, LOC101509980, LOC101510029, LOC101510054, LOC101510057, LOC101510079, LOC101510103, LOC101510143, LOC101510161,
LOC101510279, LOC101510320, LOC101510403, LOC101510453, LOC101510510, LOC101510640, LOC101510683, LOC101510779, LOC101510873, LOC101510876, LOC101510894, LOC101510933, LOC101510944, LOC101510955, LOC101510958, LOC101510983, LOC101511043, LOC101511054, LOC101511089, LOC101511132, LOC101511180, LOC101511267, LOC101511426, LOC101511529, LOC101511537,
LOC101511577, LOC101511582, LOC101511584, LOC101511601, LOC101511634, LOC101511641, LOC101511887, LOC101511907, LOC101511924, LOC101511961, LOC101511997, LOC101512020, LOC101512036, LOC101512074, LOC101512117, LOC101512168, LOC101512193, LOC101512198, LOC101512227, LOC101512243, LOC101512357, LOC101512407, LOC101512451, LOC101512547, LOC101512622,
LOC101512669, LOC101512703, LOC101512727, LOC101512888, LOC101512894, LOC101512970, LOC101512976, LOC101513013, LOC101513061, LOC101513136, LOC101513156, LOC101513191, LOC101513196, LOC101513223, LOC101513428, LOC101513502, LOC101513587, LOC101513593, LOC101513636, LOC101513662, LOC101513678, LOC101513679, LOC101513700, LOC101513706, LOC101513724,
LOC101513726, LOC101513791, LOC101513808, LOC101513882, LOC101513919, LOC101513962, LOC101513964, LOC101513999, LOC101514087, LOC101514171, LOC101514195, LOC101514241, LOC101514243, LOC101514428, LOC101514454, LOC101514482, LOC101514485, LOC101514502, LOC101514536, LOC101514598, LOC101514607, LOC101514703, LOC101514849, LOC101514887, LOC101514906,
LOC101514984, LOC101515116, LOC101515119, LOC101515165, LOC101515180, LOC101515201, LOC101515208, LOC101515292, LOC101515388, LOC101515403, LOC101515487, LOC101515509, LOC101515621, LOC101515648, LOC101515691, LOC105851055, LOC105851074, LOC105851120, LOC105851121, LOC105851169, LOC105851180, LOC105851189, LOC105851215, LOC105851226, LOC105851276,
LOC105851283, LOC105851293, LOC105851322, LOC105851330, LOC105851331, LOC105851332, LOC105851347, LOC105851350, LOC105851391, LOC105851398, LOC105851407, LOC105851434, LOC105851439, LOC105851480, LOC105851502, LOC105851527, LOC105851567, LOC105851572, LOC105851597, LOC105851607, LOC105851612, LOC105851619, LOC105851641, LOC105851677, LOC105851716,
LOC105851722, LOC105851724, LOC105851726, LOC105851756, LOC105851787, LOC105851797, LOC105851804, LOC105851824, LOC105851896, LOC105851920, LOC105851938, LOC105851969, LOC105851996, LOC105852042, LOC105852094, LOC105852106, LOC105852120, LOC105852125, LOC105852148, LOC105852231, LOC105852265, LOC105852275, LOC105852287, LOC105852331, LOC105852350,
LOC105852363, LOC105852364, LOC105852377, LOC105852386, LOC105852433, LOC105852439, LOC105852490, LOC105852492, LOC105852495, LOC105852522, LOC105852535, LOC105852563, LOC105852576, LOC105852616, LOC105852631, LOC105852649, LOC105852693, LOC105852696, LOC105852757, LOC105852767, LOC105852827, LOC105852879, LOC105852881, LOC105852903, LOC105852909,
LOC105852974, LOC105852982, LOC105852990, LOC105853002, LOC105853004, LOC105853019, LOC105853034, LOC105853066, LOC105853081, LOC105853106, LOC105853122, TRNAD-GUC, TRNAI-AAU, TRNAK-CUU, TRNAN-GUU, TRNAQ-CUG, TRNAR-ACG, TRNAR-CCG, TRNAV-AAC, TRNAV-CAC, UGT72AB1, UGT73F7

Regulon: LOC101515427 targets
Product: protein SENSITIVE TO PROTON RHIZOTOXICITY 1
